A KEGG organism pathway
Organism: Idiomarina loihiensis GSL 199 (Prokaryotes > Bacteria > other Gammaproteobacteria > Idiomarina)
Genes are placed on KEGG's reference pathway by orthology. The organism may not use every step.

[Reaction sequence 1]
1) Pyruvate + Thiamin diphosphate => 2-(alpha-Hydroxyethyl)thiamine diphosphate. Pyruvate + Thiamin diphosphate <=> 2-(alpha-Hydroxyethyl)thiamine diphosphate + CO2 (R00014, EC 1.2.4.1). Catalysed by pyruvate dehydrogenase E1 component: aceE (K734_02295).
2) 2-(alpha-Hydroxyethyl)thiamine diphosphate + Enzyme N6-(lipoyl)lysine <=> [Dihydrolipoyllysine-residue acetyltransferase] S-acetyldihydrolipoyllysine + Thiamin diphosphate (R03270, EC 1.2.4.1). Catalysed by pyruvate dehydrogenase E1 component: aceE.
3) [Dihydrolipoyllysine-residue acetyltransferase] S-acetyldihydrolipoyllysine <=> Acetyl-CoA + Enzyme N6-(dihydrolipoyl)lysine. Acetyl-CoA + Enzyme N6-(dihydrolipoyl)lysine <=> CoA + [Dihydrolipoyllysine-residue acetyltransferase] S-acetyldihydrolipoyllysine (R02569, EC 2.3.1.12). Catalysed by pyruvate dehydrogenase E2 component (dihydrolipoyllysine-residue acetyltransferase): K734_02300.
- Alternative to steps 1-3: Pyruvate => Acetyl-CoA. Pyruvate + CoA + NAD+ <=> Acetyl-CoA + CO2 + NADH + H+ (R00209, EC 1.2.1.104). Catalysed by pyruvate dehydrogenase E1 component: aceE; dihydrolipoyl dehydrogenase: K734_02305; pyruvate dehydrogenase E2 component (dihydrolipoyllysine-residue acetyltransferase): K734_02300.
4) Enzyme N6-(dihydrolipoyl)lysine <=> Enzyme N6-(lipoyl)lysine. Enzyme N6-(dihydrolipoyl)lysine + NAD+ <=> Enzyme N6-(lipoyl)lysine + NADH + H+ (R07618, EC 1.8.1.4). Catalysed by dihydrolipoyl dehydrogenase: K734_02305.

[Further reactions]
- (S)-Malate <=> Pyruvate + CO2. (S)-Malate + NADP+ <=> Pyruvate + CO2 + NADPH + H+ (R00216, EC 1.1.1.40). Catalysed by malate dehydrogenase (oxaloacetate-decarboxylating)(NADP+): K734_12395.
- Oxaloacetate <=> (S)-Malate. (S)-Malate + NAD+ <=> Oxaloacetate + NADH + H+ (R00342, EC 1.1.1.37). Catalysed by malate dehydrogenase: K734_02360.
- Pyruvate <=> Phosphoenolpyruvate. ATP + Pyruvate + H2O <=> AMP + Phosphoenolpyruvate + Orthophosphate (R00199, EC 2.7.9.2). Catalysed by pyruvate, water dikinase: K734_06615.
- Phosphoenolpyruvate => Pyruvate. ATP + Pyruvate <=> ADP + Phosphoenolpyruvate (R00200, EC 2.7.1.40). Catalysed by pyruvate kinase: K734_06350.
- Acetate <=> Acetyl adenylate. ATP + Acetate <=> Diphosphate + Acetyl adenylate (R00316, EC 6.2.1.1). Catalysed by acetyl-CoA synthetase: K734_10105.
- Acetyl adenylate <=> Acetyl-CoA. Acetyl adenylate + CoA <=> AMP + Acetyl-CoA (R00236, EC 6.2.1.1). Catalysed by acetyl-CoA synthetase: K734_10105.
- Acetyl-CoA => Acetoacetyl-CoA. 2 Acetyl-CoA <=> CoA + Acetoacetyl-CoA (R00238, EC 2.3.1.9). Catalysed by acetyl-CoA C-acetyltransferase: K734_04380.
- Acetyl-CoA => (S)-Malate. (S)-Malate + CoA <=> Acetyl-CoA + H2O + Glyoxylate (R00472, EC 2.3.3.9). Catalysed by malate synthase: K734_03050.
- (S)-Malate <=> Pyruvate. (S)-Malate + NAD+ <=> Pyruvate + CO2 + NADH + H+ (R00214, EC 1.1.1.38). Catalysed by malate dehydrogenase (oxaloacetate-decarboxylating): K734_02995.
- Acetyl-CoA => Malonyl-CoA. ATP + Acetyl-CoA + HCO3- <=> ADP + Orthophosphate + Malonyl-CoA (R00742, EC 6.4.1.2). Catalysed by acetyl-CoA carboxylase, biotin carboxylase subunit: K734_11510; acetyl-CoA carboxylase carboxyl transferase subunit alpha: K734_08505; acetyl-CoA carboxylase carboxyl transferase subunit beta: K734_05110; acetyl-CoA carboxylase biotin carboxyl carrier protein: K734_11505.
- Oxaloacetate <=> Phosphoenolpyruvate. ATP + Oxaloacetate <=> ADP + Phosphoenolpyruvate + CO2 (R00341, EC 4.1.1.49). Catalysed by phosphoenolpyruvate carboxykinase (ATP): K734_01370.
- Phosphoenolpyruvate => Pyruvate. Nucleoside triphosphate + Pyruvate <=> NDP + Phosphoenolpyruvate (R02320, EC 2.7.1.40). Catalysed by pyruvate kinase: K734_06350.
- Oxaloacetate => Pyruvate. Oxaloacetate + 2 Sodium cation <=> Pyruvate + CO2 + 2 Sodium cation (R12212, EC 7.2.4.2). Catalysed by oxaloacetate decarboxylase (Na+ extruding) subunit alpha: K734_08740; oxaloacetate decarboxylase (Na+ extruding) subunit gamma: K734_08745; carboxybiotin decarboxylase: K734_08735.
- (S)-Malate <=> Fumarate. (S)-Malate <=> Fumarate + H2O (R01082, EC 4.2.1.2). Catalysed by fumarate hydratase, class I: K734_08590; fumarate hydratase, class II: fumC (K734_04710).
- Ethanol <=> Acetaldehyde. Ethanol + NADP+ <=> Acetaldehyde + NADPH + H+ (R00746, EC 1.1.1.2). Catalysed by alcohol dehydrogenase (NADP+): K734_07235.
- Acetaldehyde <=> Acetate. Acetaldehyde + NAD+ + H2O <=> Acetate + NADH + H+ (R00710, EC 1.2.1.3). Catalysed by aldehyde dehydrogenase (NAD+): K734_10035.
- Ethanol <=> Acetaldehyde. Ethanol + NAD+ <=> Acetaldehyde + NADH + H+ (R00754, EC 1.1.1.1). Catalysed by S-(hydroxymethyl)glutathione dehydrogenase / alcohol dehydrogenase: K734_08925; alcohol dehydrogenase: K734_03990.
- (R)-S-Lactoylglutathione => (R)-Lactate. (R)-S-Lactoylglutathione + H2O <=> Glutathione + (R)-Lactate (R01736, EC 3.1.2.6). Catalysed by hydroxyacylglutathione hydrolase: K734_08550.
- (R)-S-Lactoylglutathione <=> Methylglyoxal. (R)-S-Lactoylglutathione <=> Glutathione + Methylglyoxal (R02530, EC 4.4.1.5). Catalysed by lactoylglutathione lyase: K734_07205, K734_13250.

The pathway described above: Pyruvate metabolism - Idiomarina loihiensis GSL 199
KEGG pathway ili00620
Class: Metabolism > Carbohydrate metabolism

[Modules complete in this genome]
- Pyruvate oxidation, pyruvate => acetyl-CoA (M00307)
